Sulfur relay system - Glutamicibacter arilaitensis
KEGG pathway aai04122
Organism: Glutamicibacter arilaitensis (Prokaryotes > Bacteria > Actinomycetota > Glutamicibacter)
Derived from the reference map by orthology, which does not show that the pathway is active here.
Class: Genetic Information Processing > Folding, sorting and degradation

Ubiquitin and ubiquitin-like proteins (Ubls) are signalling messengers that control many cellular functions, such as cell proliferation, apoptosis, and DNA repair. It is suggested that Ub-protein modification evolved from prokaryotic sulfurtransfer systems. Molybdenum cofactor (Moco) and thiamin are sulfur-containing cofactors whose biosynthesis includes a key sulfur transfer step that uses unique sulfur carrier proteins, MoaD and ThiS. Ubiquitin, MoaD, and ThiS are all structurally related proteins whose C-termini are activated through adenylation by homologous E1-like enzymes. s2T biosynthesis may share similar chemistry with Moco and thiamin synthesis. In Saccharomyces cerevisiae, Urm1 and Uba4 function as part of a ubl protein conjugation system, though they have sequence homology to bacterial sulfur-transfer enzymes and the ability to function in sulfur transfer.

Interactions and regulation (reference wiring, genes placed by orthology)
* AARI_13480 [iscS]/AARI_21150 [iscS] activates AARI_12440 [TST]/AARI_19740 [TST].
* moaD binds moeB/thiF.
* moaD activates moaE.
* AARI_13480 [iscS]/AARI_21150 [iscS] activates moeB/thiF.

Genes
* AARI_13480: putative cysteine desulfurase [K04487; EC 2.8.1.7]
* AARI_21150: putative cysteine desulfurase [K04487; EC 2.8.1.7]
* AARI_12440: thiosulfate sulfurtransferase-like protein [K01011; EC 2.8.1.1, 2.8.1.2]
* AARI_19740: thiosulfate sulfurtransferase-like protein [K01011; EC 2.8.1.1, 2.8.1.2]
* mnmA (AARI_21140): tRNA-specific 2-thiouridylase MnmA [K00566; EC 2.8.1.13]
* moaE (AARI_04610): molybdopterin-converting factor large subunit MoaE [K03635; EC 2.8.1.12]
* moaA (AARI_04650): molybdenum cofactor biosynthesis protein A [K03639; EC 4.1.99.22]
* moaD (AARI_04590): molybdopterin-converting factor small subunit MoaD [K03636]
* moeB (AARI_04600): molybdopterin biosynthesis protein MoeB [K21147; EC 2.7.7.80, 2.7.7.-, 2.8.1.11, 2.8.1.-]
* thiF (AARI_21840): adenylyltransferase ThiF [K21147; EC 2.7.7.80, 2.7.7.-, 2.8.1.11, 2.8.1.-]
* moaC (AARI_04570): molybdenum cofactor biosynthesis protein C [K03637; EC 4.6.1.17]
* thiS (AARI_21860): thiamineS [K03154]
